Glycerol degradation via glycerol kinase pathway in Mycolicibacterium tusciae

Class: Polyol metabolism. Proteins placed by automatic annotation (unreviewed entries).

Sub-pathway: sn-glycerol 3-phosphate from glycerol
Step 1 of 1: glycerol kinase (EC 2.7.1.30). Genes: glpK (BST47_14870, A0A1X0JQJ8)
  glycerol + ATP = sn-glycerol 3-phosphate + ADP + H(+) [RHEA:21644]
